Two-component system - Lentilactobacillus parabuchneri
KEGG pathway lpar02020
Organism: Lentilactobacillus parabuchneri (Prokaryotes > Bacteria > Bacilli > Lentilactobacillus)
Projected from a reference pathway through KEGG orthologs, so not all of it need apply to this organism.
Class: Environmental Information Processing > Signal transduction

Interactions and regulation (reference wiring, genes placed by orthology):
* Orthophosphate is linked to FAM21731_02032 [phoR] (relation type not given).
* FAM21731_02032 [phoR] activates FAM21731_01055 [phoB1]/FAM21731_02031 [phoB1] by phosphorylation.
* FAM21731_01004 [vicK] activates FAM21731_01005 [vicR] by phosphorylation.
* FAM21731_00243 [ciaH] inhibits FAM21731_00244 [ciaR].
* FAM21731_00244 [ciaR] induces expression of FAM21731_00244 [ciaR] and FAM21731_00243 [ciaH].
* FAM21731_02273 [arlS] activates FAM21731_02272 [arlR] by phosphorylation.

Genes:
* FAM21731_02032: Alkaline phosphatase synthesis sensor protein PhoR [K07636; EC 2.7.13.3]
* FAM21731_01055: DNA-binding response regulator MtrA [K07658]
* FAM21731_02031: Alkaline phosphatase synthesis transcriptional regulatory protein PhoP [K07658]
* FAM21731_01056: Phosphate-binding protein PstS 1 precursor [K02040]
* FAM21731_02033: Phosphate-binding protein PstS 1 precursor [K02040]
* FAM21731_01000: Serine protease Do-like HtrA [K04771; EC 3.4.21.107]
* FAM21731_01004: Sensor histidine kinase YycG [K07652; EC 2.7.13.3]
* FAM21731_01005: Transcriptional regulatory protein YycF [K07668]
* FAM21731_01028: Chromosomal replication initiator protein DnaA [K02313]
* FAM21731_00885: D-alanine--poly(phosphoribitol) ligase subunit 1 [K03367; EC 6.1.1.13]
* FAM21731_00884: Peptidoglycan O-acetyltransferase [K03739]
* FAM21731_00883: D-alanine--poly(phosphoribitol) ligase subunit 2 [K14188; EC 6.1.1.13]
* FAM21731_00882: hypothetical protein [K03740]
* FAM21731_01991: Phosphatidylglycerol lysyltransferase [K14205; EC 2.3.2.3]
* FAM21731_00243: Signal transduction histidine-protein kinase ArlS [K14982; EC 2.7.13.3]
* FAM21731_00244: Response regulator ArlR [K14983]
* FAM21731_01459: D-alanyl-D-alanine dipeptidase [K08641; EC 3.4.13.22]
* FAM21731_02273: Signal transduction histidine-protein kinase ArlS [K18940; EC 2.7.13.3]
* FAM21731_02272: Response regulator ArlR [K18941]
* FAM21731_02020: Antiholin-like protein LrgA [K05338]
* FAM21731_02019: Antiholin-like protein LrgB [K05339]
* FAM21731_02299: Glutamine synthetase [K01915; EC 6.3.1.2]
* FAM21731_01216: Acetyl-CoA acetyltransferase [K00626; EC 2.3.1.9]
* FAM21731_01820: Cytochrome bd-I ubiquinol oxidase subunit 1 [K00425; EC 7.1.1.7]
* FAM21731_01821: Cytochrome bd-I ubiquinol oxidase subunit 2 [K00426; EC 7.1.1.7]
* FAM21731_01857: Low molecular weight protein-tyrosine-phosphatase YfkJ [K25307; EC 3.1.3.48]
* FAM21731_01787: UDP-N-acetylglucosamine 2-epimerase [K01791; EC 5.1.3.14]
